Steroid degradation in Anolis carolinensis
Subsystem of Path2Models BMID000000141339, a genome-scale metabolic model of Anolis carolinensis. It holds 2 reactions and 2 genes.
The model assigns no subsystems; reactions are grouped by the KEGG pathway of their KEGG reaction, so a group may be only a fragment of its pathway. Arrows are two-way because the pipeline did not curate directions.

1. Testosterone:NADP+ 17-oxidoreductase, EC 1.1.1.239, 1.1.1.51, 1.1.1.62, 1.1.1.63, 1.1.1.64
   H(+) + androstenedione + NADPH <=> testosterone + NADP(+)  (intracellular)
   Genes: hsd17b3 or LOC100564174

2. Testosterone:NAD+ 17-oxidoreductase, EC 1.1.1.239, 1.1.1.51, 1.1.1.62, 1.1.1.63
   H(+) + NADH(2-) + androstenedione <=> testosterone + NAD(+)  (intracellular)
   Genes: LOC100564174 or hsd17b3

Genes: hsd17b3, LOC100564174